Butanoate metabolism in Anaeromassilibacillus sp. Marseille-P3371 / Clostridia bacterium UC5.1-1E11 (metagenomic species pangenome msp_0370)
Subsystem of Gut microbiome atlas model msp_0370, a genome-scale metabolic model of Anaeromassilibacillus sp. Marseille-P3371 / Clostridia bacterium UC5.1-1E11 (metagenomic species pangenome msp_0370). It holds 11 reactions.
The model file names no subsystems; reactions are grouped by the subsystem or pathway that their identifiers have in BiGG, VMH, KEGG or MetaCyc, so a group may be only a fragment of its pathway.

1. (R)-Malate:NAD+ oxidoreductase (decarboxylating), EC 1.1.1.83
   NAD + D-Malate ⇌ NADH + CO2 + Pyruvate  (cytosol)

2. butyraldehyde:NAD+ oxidoreductase (CoA-acetylating), EC 1.2.1.10, 1.2.1.57
   NAD + CoA + Butanal → NADH + H+ + Butyryl-CoA  (cytosol)

3. Butanoyl-CoA:orthophosphate butanoyltransferase, EC 2.3.1.19
   Phosphate + H+ + Butyryl-CoA ⇌ CoA + Butanoylphosphate  (cytosol)

4. Butanoyl-CoA:acetate CoA-transferase, EC 2.8.3.8
   Acetate + Butyryl-CoA → Acetyl-CoA + Butyrate  (cytosol)

5. acetyl-CoA: 4-hydroxybutanoate CoA transferase, EC 2.8.3.-
   Acetyl-CoA + 4-Hydroxybutanoate ⇌ Acetate + 4-Hydroxybutyryl-CoA  (cytosol)

6. 4-hydroxybutyryl-CoA dehydratase, EC 4.2.1.120
   4-Hydroxybutyryl-CoA ⇌ H2O + 3-Butenoyl-CoA  (cytosol)

7. Vinylacetyl-CoA delta3-delta2-isomerase, EC 5.3.3.3
   3-Butenoyl-CoA ⇌ Crotonyl-CoA  (cytosol)

8. 4-Hydroxybutanoate:NAD+ oxidoreductase, EC 1.1.1.61
   NADH + H+ + 4-Oxobutanoate → NAD + 4-Hydroxybutanoate  (cytosol)

9. Acetoin:NAD+ oxidoreductase, EC 1.1.1.5, 1.1.1.4
   NADH + H+ + DTYL → NAD + ACTN  (cytosol)

10. (S,S)-Butane-2,3-diol:NAD+ oxidoreductase, EC 1.1.1.76
   NADH + H+ + ACTN → NAD + (S,S)-2,3-Butanediol  (cytosol)

11. 3-Butyn-1-al:NAD+ oxidoreductase, EC 1.2.1.3
   H2O + NAD + 3-Butyn-1-al → NADH + 2 H+ + 3-Butynoate  (cytosol)